RNA biosynthesis > RNA polymerase II-dependent transcription > transcription co-activation > MEDIATOR complex > regulatory kinase module > component CycC
Beta vulgaris subsp. vulgaris, MapMan bin assignment (MapMan store resource 534)

Identifier: 15.3.4.4.4.4
Parent bin: RNA biosynthesis > RNA polymerase II-dependent transcription > transcription co-activation > MEDIATOR complex > regulatory kinase module

Genes assigned to this bin (2):
- bv5_112240_yopz
- bv7_178630_sunn
